MapMan bin: Phytohormone action > abscisic acid > perception and signalling > receptor activities > cytoplasm-localized receptor complex > regulatory phosphatase component
Species: Zoysia japonica ssp. nagirizaki
Database: MapMan bin assignment (PLAZA 5.0)
Identifier: 11.1.2.1.1.2
Parent bin: Phytohormone action > abscisic acid > perception and signalling > receptor activities > cytoplasm-localized receptor complex

Genes assigned to this bin (3):
- Zjn_sc00012.1.g00250.1.sm.mkhc
- Zjn_sc00027.1.g03340.1.am.mkhc
- Zjn_sc00036.1.g03680.1.sm.mkhc
